EMBL GEMs Cupriavidus gilardii CR3: Alanine and Aspartate Metabolism
Organism: Cupriavidus gilardii CR3
9 reactions and 16 genes.
The model file names no subsystems; reactions are grouped by the subsystem or pathway that their identifiers have in BiGG, VMH, KEGG or MetaCyc, so a group may be only a fragment of its pathway.

- L-Alanine ⇌ D-Alanine in the cytosol. Alanine racemase (EC 5.1.1.1), encoded by alr [WP_053821642_1].
- D-Alanine + FAD + H2O → FADH2 + Ammonium + Pyruvate in the cytosol. D-Amino acid dehydrogenase (EC 1.4.99.1), encoded by WP_053821329.1 or WP_053824493.1.
- 2-Oxoglutarate + L-Alanine ⇌ L-Glutamate + Pyruvate in the cytosol. L-alanine transaminase (EC 2.6.1.2), encoded by WP_006577918.1 or WP_053821205.1 or WP_053823688.1 or FOB47_RS20150 [WP_082371508_1].
- 2-Oxoglutarate + L-Aspartate ⇌ L-Glutamate + Oxaloacetate in the cytosol. Aspartate transaminase (EC 2.6.1.1), encoded by WP_053820972.1 or WP_053821205.1 or WP_053821469.1 or WP_053824189.1 or WP_053824541.1 or FOB47_RS20150 [WP_082371508_1].
- 4-Phospho-L-aspartate + H+ + NADPH → L-Aspartate 4-semialdehyde + NADP+ + Phosphate in the cytosol. Aspartate semialdehyde dehydrogenase  irreversible (EC 1.2.1.11), encoded by asd [WP_006578096_1].
- L-Asparagine + H2O → L-Aspartate + Ammonium in the periplasm. L-asparaginase (EC 3.5.1.38), encoded by FOB47_RS15975 [WP_053821609_1].
- L-Asparagine + H2O → L-Aspartate + Ammonium in the cytosol. L-asparaginase (EC 3.5.1.38), encoded by FOB47_RS15975 [WP_053821609_1] or FOB47_RS08445 [WP_053823502_1] or WP_053823759.1.
- L-Aspartate + ATP + Ammonium → AMP + L-Asparagine + H+ + Diphosphate in the cytosol. Asparagine synthetase (EC 6.3.1.1), encoded by FOB47_RS08445 [WP_053823502_1].
- L-Aspartate + H2O + O2 → Hydrogen peroxide + Ammonium + Oxaloacetate in the cytosol. L-aspartate oxidase (EC 1.4.3.2), encoded by nadB [WP_053822439_1].